Benzoate degradation - Methanotorris igneus
KEGG pathway mig00362
Organism: Methanotorris igneus (Prokaryotes > Archaea > Methanobacteriota > Methanotorris)
The steps and any description are KEGG's general ones. This genome's genes are matched to them by orthology.
Only part of this genome's gene assignments is listed here.
Class: Metabolism > Xenobiotics biodegradation and metabolism

Reactions:
- Acetoacetyl-CoA => Acetyl-CoA. 2 Acetyl-CoA <=> CoA + Acetoacetyl-CoA (R00238, EC 2.3.1.9). Catalysed by acetyl-CoA C-acetyltransferase: Metig_1443.
